Organism: Glycine max
Source: MapMan bin assignment (MapMan store resource 533)

Genes assigned to this bin (2):
- LOC100790183 (putative methylsterol monooxygenase DDB_G0269788-like)
- LOC100816716 (putative methylsterol monooxygenase DDB_G0269788-like)

MapMan bin: Lipid metabolism > phytosterol metabolism > phytosterol C4-demethylation complex > methylsterol monooxygenase component SMO2
Identifier: 5.5.2.2
Parent bin: Lipid metabolism > phytosterol metabolism > phytosterol C4-demethylation complex
